Organism: Oryza glumaepatula
Source: PlantRegMap
Method: promoter scan with the factor's binding motif, no further support

Genes with the motif in their promoter (367):
EPlOGLuG00000003023 OGLUM02G07100 OGLUM12G11900 EPlOGLuG00000003027 OGLUM01G30070 OGLUM02G29730 OGLUM01G09370 EPlOGLuG00000003056 OGLUM07G15330 OGLUM03G01160 EPlOGLuG00000003073 OGLUM01G47950 OGLUM08G10960 OGLUM03G37370 EPlOGLuG00000003041 OGLUM03G38450 OGLUM04G18530 OGLUM02G02970 OGLUM12G10790 OGLUM10G00690 OGLUM08G18470 OGLUM12G14910 OGLUM01G04650 OGLUM10G05810 EPlOGLuG00000001195
OGLUM10G08580 EPlOGLuG00000003028 OGLUM08G10950 OGLUM04G05370 OGLUM12G18330 OGLUM07G27120 OGLUM02G00540 OGLUM11G00460 EPlOGLuG00000002896 OGLUM10G02270 EPlOGLuG00000003036 OGLUM01G40000 OGLUM08G18090 OGLUM10G04650 OGLUM06G11990 EPlOGLuG00000003047 OGLUM02G38100 OGLUM09G05480 EPlOGLuG00000003440 OGLUM09G11810 OGLUM04G06910 OGLUM05G19080 EPlOGLuG00000003018 OGLUM08G21540 OGLUM01G33280
OGLUM09G13260 OGLUM02G26710 OGLUM05G09360 OGLUM09G18470 OGLUM12G03440 OGLUM11G04930 OGLUM03G14960 OGLUM01G06420 OGLUM03G25390 OGLUM11G04420 OGLUM03G22670 EPlOGLuG00000001200 EPlOGLuG00000000759 OGLUM10G16780 OGLUM02G05660 OGLUM06G10790 OGLUM11G19140 OGLUM12G08270 OGLUM01G41250 OGLUM01G04240 OGLUM06G09980 OGLUM09G15540 OGLUM11G14610 OGLUM07G07400 EPlOGLuG00000001179
OGLUM02G08580 OGLUM11G15530 OGLUM03G34770 OGLUM06G10200 OGLUM01G17970 OGLUM08G20220 OGLUM01G12790 OGLUM10G15790 OGLUM02G08100 OGLUM11G03320 OGLUM10G15310 EPlOGLuG00000000527 OGLUM01G02890 OGLUM12G10030 OGLUM02G25270 OGLUM01G11870 EPlOGLuG00000003190 OGLUM06G20490 OGLUM07G19910 OGLUM12G08810 OGLUM11G00290 OGLUM01G13010 OGLUM01G48980 OGLUM05G21210 OGLUM09G05470
OGLUM06G00440 OGLUM10G19680 OGLUM04G01080 EPlOGLuG00000003340 OGLUM03G10770 OGLUM11G17270 OGLUM02G32460 OGLUM01G12850 OGLUM08G19310 EPlOGLuG00000002625 OGLUM03G22460 OGLUM07G26390 EPlOGLuG00000001280 OGLUM03G31140 OGLUM03G08260 EPlOGLuG00000003038 OGLUM01G24520 OGLUM03G02200 OGLUM03G09300 OGLUM01G39650 EPlOGLuG00000002885 OGLUM03G31580 OGLUM05G27930 OGLUM03G22450 OGLUM12G06270
OGLUM05G05260 OGLUM10G11910 OGLUM05G03420 OGLUM05G08700 OGLUM03G15690 OGLUM09G17490 OGLUM03G29320 EPlOGLuG00000002934 OGLUM01G26540 OGLUM01G47920 OGLUM03G14110 OGLUM07G03230 OGLUM06G25090 OGLUM11G16900 OGLUM08G15380 OGLUM05G09180 OGLUM01G35190 OGLUM02G14140 OGLUM12G04450 EPlOGLuG00000002253 OGLUM05G03980 OGLUM12G09360 OGLUM03G18060 OGLUM05G04530 EPlOGLuG00000001240
OGLUM01G00130 OGLUM11G14510 OGLUM01G31200 OGLUM12G02820 OGLUM12G14790 EPlOGLuG00000003054 OGLUM08G12660 OGLUM01G36010 OGLUM04G17940 OGLUM02G15510 OGLUM07G09390 OGLUM01G36770 OGLUM07G26380 OGLUM02G09940 OGLUM02G16970 OGLUM08G21230 OGLUM03G18740 EPlOGLuG00000003043 EPlOGLuG00000000641 OGLUM05G22510 OGLUM11G15940 OGLUM02G34070 OGLUM10G02990 EPlOGLuG00000002856 OGLUM09G04540
EPlOGLuG00000003053 EPlOGLuG00000003338 OGLUM10G13960 OGLUM04G05190 OGLUM07G16040 EPlOGLuG00000003316 OGLUM06G08860 OGLUM01G15750 OGLUM10G12990 OGLUM02G36940 OGLUM02G25220 OGLUM08G16060 OGLUM04G22950 EPlOGLuG00000000055 OGLUM08G20240 OGLUM06G07220 EPlOGLuG00000001181 OGLUM02G09030 EPlOGLuG00000001354 OGLUM04G28580 OGLUM12G18520 OGLUM01G12440 OGLUM07G26440 OGLUM06G25010 OGLUM06G19830
OGLUM12G13170 EPlOGLuG00000003039 OGLUM11G17990 OGLUM09G01130 OGLUM01G15880 OGLUM11G09340 OGLUM12G13260 OGLUM03G11950 OGLUM09G10020 OGLUM07G14900 EPlOGLuG00000003439 OGLUM07G16290 OGLUM08G21510 OGLUM03G29790 OGLUM05G06460 OGLUM02G11100 OGLUM08G20930 OGLUM05G06070 OGLUM05G13360 OGLUM12G22020 OGLUM08G12190 OGLUM03G05490 OGLUM10G13950 EPlOGLuG00000003037 OGLUM05G27830
OGLUM02G13400 OGLUM04G30150 OGLUM01G41440 OGLUM05G07030 OGLUM12G09110 OGLUM01G27830 OGLUM07G12640 OGLUM11G10920 OGLUM01G24530 OGLUM02G23000 OGLUM07G11170 OGLUM11G16100 OGLUM05G22590 OGLUM04G27940 OGLUM05G19120 OGLUM11G12090 OGLUM07G24310 OGLUM08G17510 OGLUM04G04170 OGLUM01G44550 OGLUM09G03500 EPlOGLuG00000003024 OGLUM05G02940 OGLUM03G21280 OGLUM07G07150
OGLUM03G05280 OGLUM06G00510 EPlOGLuG00000001285 OGLUM03G19270 OGLUM07G03490 OGLUM04G28830 OGLUM09G01610 OGLUM02G24980 OGLUM11G11690 OGLUM09G19080 OGLUM04G11230 EPlOGLuG00000003070 OGLUM06G24800 OGLUM09G02860 OGLUM01G04170 OGLUM09G02260 OGLUM04G08220 OGLUM10G05000 OGLUM06G26450 OGLUM03G28280 OGLUM03G31950 OGLUM09G20000 OGLUM10G07100 OGLUM07G16950 OGLUM09G07860
OGLUM01G20520 OGLUM01G44960 OGLUM12G02030 OGLUM01G22300 OGLUM03G06910 EPlOGLuG00000002834 OGLUM11G05950 OGLUM01G18370 OGLUM03G35780 OGLUM01G27910 OGLUM02G30250 OGLUM01G47100 OGLUM10G16520 OGLUM07G07270 OGLUM04G04200 OGLUM07G17560 OGLUM07G17530 OGLUM10G10770 OGLUM07G26180 EPlOGLuG00000003410 OGLUM01G24630 OGLUM06G10000 OGLUM07G09480 OGLUM11G04230 OGLUM02G12160
EPlOGLuG00000001273 EPlOGLuG00000002403 EPlOGLuG00000002599 OGLUM03G14020 OGLUM10G10130 OGLUM05G00090 OGLUM09G04690 OGLUM07G24850 OGLUM08G12440 OGLUM05G26010 OGLUM11G05230 OGLUM01G02910 OGLUM08G04790 OGLUM01G41850 OGLUM07G23130 OGLUM05G15450 OGLUM12G11410 OGLUM03G08240 OGLUM09G09560 OGLUM11G06750 EPlOGLuG00000003025 OGLUM07G03400 OGLUM01G11920 OGLUM08G00020 OGLUM03G32440
OGLUM03G27430 OGLUM01G38620 OGLUM01G49900 OGLUM04G04180 OGLUM04G26910 OGLUM07G21950 OGLUM03G33000 OGLUM09G01030 OGLUM02G08060 OGLUM05G10440 EPlOGLuG00000001312 OGLUM03G37110 EPlOGLuG00000003415 OGLUM03G28480 OGLUM01G47500 OGLUM08G11850 OGLUM02G29710 EPlOGLuG00000003057 OGLUM01G09870 OGLUM02G29640 OGLUM01G35660 EPlOGLuG00000003286 OGLUM12G18220 OGLUM02G10720 OGLUM03G19200
OGLUM05G22530 OGLUM03G10390 EPlOGLuG00000003058 OGLUM02G10650 OGLUM06G10270 EPlOGLuG00000003021 OGLUM12G01960 OGLUM05G14200 OGLUM12G00560 EPlOGLuG00000001298 OGLUM12G18210 OGLUM02G11750 OGLUM04G29170 OGLUM03G37000 OGLUM04G11130 OGLUM09G06290 OGLUM12G14920

Regulon: OGLUM01G09290 targets
